Organism: Nocardiopsis dassonvillei subsp. dassonvillei DSM 43111. Proteins placed by automatic annotation (unreviewed entries).

Other members. Genes: Ndas_0989 (D7B0M6)

Pathway: L-arabinan degradation (glycan metabolism) in Nocardiopsis dassonvillei subsp. dassonvillei DSM 43111.
